Pentose and glucuronate interconversion in Mesorhizobium neociceri

Class: Carbohydrate metabolism. Proteins placed by automatic annotation (unreviewed entries).

Member: glucuronate isomerase (EC 5.3.1.12). Genes: uxaC (H0241_30500, A0A838BDH3)
  D-glucuronate = D-fructuronate [RHEA:13049]
  aldehydo-D-galacturonate = keto-D-tagaturonate [RHEA:27702]
Member: mannonate dehydratase (EC 4.2.1.8). Genes: uxuA (H0241_00905, A0A838AYR9)
  D-mannonate = 2-dehydro-3-deoxy-D-gluconate + H2O [RHEA:20097]
